Organism: Pseudooceanicola sediminis. Proteins placed by automatic annotation (unreviewed entries).

Member: tRNA-guanosine(34) preQ1 transglycosylase (EC 2.4.2.29). Genes: tgt (DL237_13490, A0A399J2V2)
  7-aminomethyl-7-carbaguanine + guanosine(34) in tRNA = 7-aminomethyl-7-carbaguanosine(34) in tRNA + guanine [RHEA:24104]
Member: S-adenosylmethionine:tRNA ribosyltransferase-isomerase (EC 2.4.99.17). Genes: queA (DL237_06180, A0A399J5X8)
  7-aminomethyl-7-carbaguanosine(34) in tRNA + S-adenosyl-L-methionine = epoxyqueuosine(34) in tRNA + adenine + L-methionine + 2 H(+) [RHEA:32155]
Member: epoxyqueuosine reductase (EC 1.17.99.6). Genes: queG (DL237_12955, A0A399IYZ5)
  epoxyqueuosine(34) in tRNA + AH2 = queuosine(34) in tRNA + A + H2O [RHEA:32159]

Pathway: tRNA-queuosine biosynthesis (trna modification) in Pseudooceanicola sediminis.
